Organism: Methyloversatilis RAC08, genome GCF_001713355.1 (Betaproteobacteria); 1 of 2 orthologous groups of one pathway present.

- AsnB, Asparagine synthetase B (glutamine-hydrolyzing) (COG0367; EC 6.3.5.4): BSY238_RS05280 (WP_083223930.1, 559 aa), BSY238_RS05290 (WP_069040472.1, 622 aa), BSY238_RS05370 (WP_069038229.1, 637 aa), BSY238_RS09850 (WP_083224004.1, 617 aa)
Not found in this genome: AsnA (COG2502)

Pathway or system: Asparagine biosynthesis.
